Thiamine diphosphate biosynthesis in Wenzhouxiangella limi

Class: Cofactor biosynthesis. Proteins placed by automatic annotation (unreviewed entries).

Sub-pathway: thiamine diphosphate from thiamine phosphate
Step 1 of 1: thiamine-phosphate kinase (EC 2.7.4.16). Genes: thiL (G3I74_11655, A0A845V8X9)
  thiamine phosphate + ATP = thiamine diphosphate + ADP [RHEA:15913]
